Pathway: Bacterial secretion system - Veillonella atypica
KEGG pathway vat03070
Organism: Veillonella atypica (Prokaryotes > Bacteria > other Bacillota > Veillonella)
Derived from the reference map by orthology, which does not show that the pathway is active here.
Class: Environmental Information Processing > Membrane transport

[Genes]
* B7L28_02720: transporter [K12340]
* B7L28_00335: protein translocase subunit SecD [K03072]
* B7L28_00340: protein translocase subunit SecF [K03074]
* B7L28_07675: preprotein translocase subunit SecE [K03073]
* B7L28_04935: preprotein translocase subunit SecG [K03075]
* B7L28_07495: preprotein translocase subunit SecY [K03076]
* B7L28_00325: preprotein translocase subunit YajC [K03210]
* B7L28_09420: hypothetical protein [K03217]
* B7L28_03845: preprotein translocase subunit SecA [K03070; EC 7.4.2.8]
* B7L28_03405: signal recognition particle-docking protein FtsY [K03110]
* B7L28_00225: signal recognition particle protein [K03106; EC 3.6.5.4]
* B7L28_07310: twin-arginine translocase TatA/TatE family subunit [K03116]
* B7L28_06310: twin arginine-targeting protein translocase TatC [K03118]
